SMAC(DIABLO)-mediated dissociation of IAP:caspase complexes

Organism: Gallus gallus
Source: Reactome R-GGA-111464

Inferred computationally, by protein orthology, from the curated human pathway; names of forms and residue numbers follow that pathway's proteins.

Evidence (PubMed): 14512414, 10972280, 12042762, 11140638, 11242052, 18619610, 11257230

Parent pathway: SMAC, XIAP-regulated apoptotic response

Steps:

(1) Dissociation of Caspase-7 from DIABLO:XIAP:Caspase-7
DIABLO:XIAP:Caspase-7 -> Caspase-7 + DIABLO dimer:XIAP
Location: cytosol
Where:
  DIABLO:XIAP:Caspase-7 = complex of DIABLO dimer, XIAP:Caspase-7
  DIABLO dimer = complex of 2 DIABLO
  XIAP:Caspase-7 = complex of Caspase-7, 2 BIRC8
  Caspase-7 = complex of 2 CASP7(24-198):CASP7(207-303)
  CASP7(24-198):CASP7(207-303) = complex of CASP7(24-198), CASP7(207-303)
  DIABLO dimer:XIAP = complex of DIABLO dimer, 2 BIRC8
Evidence (PubMed): 11257231, 10972280, 11140638, 15650747
Follows, from another pathway: SMAC binds XIAP:Caspase-7 (in SMAC (DIABLO) binds to IAPs)
Leads on, in another pathway, to: Caspase-mediated cleavage of vimentin at DSVD (85) (in Caspase-mediated cleavage of cytoskeletal proteins); Caspase-7 translocates to the nucleus (in Apoptotic cleavage of cellular proteins)

Genes (3): BIRC8, CASP7, DIABLO